L-proline biosynthesis in Paramaledivibacter caminithermalis DSM 15212

Class: Amino-acid biosynthesis. Proteins placed by automatic annotation (unreviewed entries).

Sub-pathway: L-glutamate 5-semialdehyde from L-glutamate
Step 1 of 2: glutamate 5-kinase (EC 2.7.2.11). Genes: proB (SAMN02745912_01540, A0A1M6N272)
  L-glutamate + ATP = L-glutamyl 5-phosphate + ADP [RHEA:14877]
Step 2 of 2: glutamate-5-semialdehyde dehydrogenase (EC 1.2.1.41). Genes: proA (SAMN02745912_01541, A0A1M6N2A7)
  L-glutamate 5-semialdehyde + phosphate + NADP(+) = L-glutamyl 5-phosphate + NADPH + H(+) [RHEA:19541]

Sub-pathway: L-proline from L-glutamate 5-semialdehyde
Step 1 of 1: pyrroline-5-carboxylate reductase (EC 1.5.1.2). Genes: proC (SAMN02745912_01539, A0A1M6N1Y7)
  L-proline + NAD(+) = (S)-1-pyrroline-5-carboxylate + NADH + 2 H(+) [RHEA:14105]
  L-proline + NADP(+) = (S)-1-pyrroline-5-carboxylate + NADPH + 2 H(+) [RHEA:14109]
